7,8-dihydroneopterin triphosphate biosynthesis in Paraburkholderia acidisoli

Class: Cofactor biosynthesis. Proteins placed by automatic annotation (unreviewed entries).

Sub-pathway: 7,8-dihydroneopterin triphosphate from GTP
Step 1 of 1: GTP cyclohydrolase I (EC 3.5.4.16). Genes: folE2 (FAZ98_17805, A0A7Z2GKS8), folE (FAZ98_15060, A0A7Z2JGK9)
  GTP + H2O = 7,8-dihydroneopterin 3'-triphosphate + formate + H(+) [RHEA:17473]
